Folate Metabolism in Microvirgula aerodenitrificans DSM 15089
Subsystem of EMBL GEMs Microvirgula aerodenitrificans DSM 15089, a genome-scale metabolic model of Microvirgula aerodenitrificans DSM 15089. It holds 13 reactions and 13 genes.
The model file names no subsystems; reactions are grouped by the subsystem or pathway that their identifiers have in BiGG, VMH, KEGG or MetaCyc, so a group may be only a fragment of its pathway.

1. Glycolaldehyde dehydrogenase, EC 1.2.1.21
   Glycolaldehyde + H2O + Nicotinamide adenine dinucleotide => Glycolate + 2 H+ + Nicotinamide adenine dinucleotide - reduced  (cytosol)

2. 2-amino-4-hydroxy-6-hydroxymethyldihydropteridine diphosphokinase
   ATP + 2 Amino 4 hydroxy 6 hydroxymethyl 7 8 dihydropteridine => AMP + H+ + 2 Amino 4 hydroxy 6 hydroxymethyl 7 8 dihydropteridine diphosphate  (cytosol)

3. Dihydropteroate synthase, EC 2.5.1.15
   4-Aminobenzoate + 2 Amino 4 hydroxy 6 hydroxymethyl 7 8 dihydropteridine diphosphate => Dihydropteroate + Diphosphate  (cytosol)
   Genes: WP_028498133.1

4. Dihydrofolate reductase
   7,8-Dihydrofolate + Nicotinamide adenine dinucleotide phosphate <=> Nicotinamide adenine dinucleotide phosphate - reduced + Folate  (cytosol)
   Genes: WP_028500179.1

5. Folate reductase, EC 1.5.1.3
   Nicotinamide adenine dinucleotide phosphate - reduced + Folate => 7,8-Dihydrofolate + Nicotinamide adenine dinucleotide phosphate  (cytosol)
   Genes: WP_028500179.1

6. Aminomethyltransferase, EC 2.1.2.10
   5-Formyltetrahydrofolate + H+ => H2O + 5,10-Methenyltetrahydrofolate  (cytosol)
   Genes: WP_028499493.1

7. Methenyltetrahydrofolate cyclohydrolase, EC 3.5.4.9
   H2O + 5,10-Methenyltetrahydrofolate <=> 10-Formyltetrahydrofolate + H+  (cytosol)
   Genes: WP_028497746.1

8. Formyltetrahydrofolate deformylase, EC 3.5.1.10
   10-Formyltetrahydrofolate + H2O => Formate + H+ + 5,6,7,8-Tetrahydrofolate  (cytosol)
   Genes: WP_028497745.1

9. Glycine Cleavage System, EC 2.1.2.10
   Glycine + Nicotinamide adenine dinucleotide + 5,6,7,8-Tetrahydrofolate => CO2 + 5,10-Methylenetetrahydrofolate + Nicotinamide adenine dinucleotide - reduced + Ammonium  (cytosol)
   Genes: (WP_028497893.1 and WP_028497894.1 and WP_028497895.1 and WP_028499431.1) or (WP_028497893.1 and WP_028497894.1 and WP_028497895.1 and WP_028500671.1)

10. Methylenetetrahydrofolate dehydrogenase (NADP), EC 1.5.1.5
   5,10-Methylenetetrahydrofolate + Nicotinamide adenine dinucleotide phosphate <=> 5,10-Methenyltetrahydrofolate + Nicotinamide adenine dinucleotide phosphate - reduced  (cytosol)
   Genes: WP_028497746.1

11. Tetrahydrofolate aminomethyltransferase, EC 2.1.2.10
   H2O + 5,10-Methenyltetrahydrofolate => 5-Formyltetrahydrofolate + H+  (cytosol)
   Genes: WP_084299985.1

12. Methylenetetrahydrofolate dehydrogenase  NAD, EC 1.5.1.15
   5,10-Methylenetetrahydrofolate + Nicotinamide adenine dinucleotide => 5,10-Methenyltetrahydrofolate + Nicotinamide adenine dinucleotide - reduced  (cytosol)
   Genes: WP_028499612.1

13. 5 10 methylenetetrahydrofolatereductase  NADPH, EC 1.5.1.20
   2 H+ + 5,10-Methylenetetrahydrofolate + Nicotinamide adenine dinucleotide phosphate - reduced => 5-Methyltetrahydrofolate + Nicotinamide adenine dinucleotide phosphate  (cytosol)
   Genes: WP_028497999.1